AGORA2 Klebsiella michiganensis FDAARGOS 66: Sulfur metabolism
Organism: Klebsiella michiganensis FDAARGOS 66
7 reactions and 11 genes.
Reactions are grouped by the subsystem they have in other AGORA2 strains.

1. Sulfate adenyltransferase (SADT2), EC 2.7.7.4
   ATP + GTP + H2O + sulfate → 5-adenylyl sulfate(2-) + GDP + phosphate + Diphosphate  (cytoplasm)
   Genes: Klebsiella_michiganensis_FDAARGOS_66__.RAST.CDS.761 and Klebsiella_michiganensis_FDAARGOS_66__.RAST.CDS.760
   MetaNetX MNXR69878

2. sulfite reductase (NADPH2) (SULR), EC 1.8.2.2
   3 H2O + Hydrogen sulfide + 3 NADP+ ⇌ 5 H+ + 3 NADPH + Sulfite  (cytoplasm)
   Genes: Klebsiella_michiganensis_FDAARGOS_66__.RAST.CDS.773 and Klebsiella_michiganensis_FDAARGOS_66__.RAST.CDS.772
   MetaNetX MNXR84247

3. Thiosulfate Sulfurtransferase (THSFST), EC 2.8.1.1
   hydrogen cyanide + thiosulfate(2-) ⇌ H+ + Sulfite + thiocyanate  (cytoplasm)
   Genes: Klebsiella_michiganensis_FDAARGOS_66__.RAST.CDS.1511
   MetaNetX MNXR68599

4. Taurine dioxygenase (TAUDO), EC 1.14.11.17
   2-Oxoglutarate + O2 + Taurine → Aminoacetaldehyde + CO2 + H+ + Sulfite + Succinate  (cytoplasm)
   Genes: Klebsiella_michiganensis_FDAARGOS_66__.RAST.CDS.3135 or Klebsiella_michiganensis_FDAARGOS_66__.RAST.CDS.3136
   MetaNetX MNXR69939

5. FMN-dependent monooxygenase taurine (TFMO2)
   Reduced FMN + O2 + Taurine → Aminoacetaldehyde + FMN + H2O + H+ + Sulfite  (cytoplasm)
   Genes: Klebsiella_michiganensis_FDAARGOS_66__.RAST.CDS.5429 or Klebsiella_michiganensis_FDAARGOS_66__.RAST.CDS.800
   MetaNetX MNXR82821

6. AMP,sulfite:thioredoxin-disulfide oxidoreductase(adenosine-5-phosphosulfate-forming) (PAAMOR), EC 1.8.4.10
   H2O + Phosphoadenosine phosphosulfate + Reduced thioredoxin → AMP + 2 H+ + phosphate + Sulfite + Oxidized thioredoxin  (cytoplasm)
   Genes: Klebsiella_michiganensis_FDAARGOS_66__.RAST.CDS.771 and unknown gene
   MetaNetX MNXR81713

7. Thioredoxin reductase (EC 1.8.1.9) (TRDRr)
   H+ + NADPH + Oxidized thioredoxin ⇌ NADP+ + Reduced thioredoxin  (cytoplasm)
   Genes: Klebsiella_michiganensis_FDAARGOS_66__.RAST.CDS.3948
   MetaNetX MNXR84310